MapMan bin: Protein modification > ADP-ribosylation > protein ADP-ribosyltransferase (PARP)
Species: Miscanthus sinensis
Database: MapMan bin assignment (PLAZA 5.0)
Identifier: 18.5.1
Parent bin: Protein modification > ADP-ribosylation

Genes assigned to this bin (8):
- Misin05G151600
- Misin03G100900
- Misin06G142300
- Misin07G351600
- Misin06G142400
- Misin04G112600
- Misin08G153200
- Misin03G101000
